MapMan bin: Protein homeostasis > ubiquitin-proteasome system > ubiquitin-fold protein conjugation > ubiquitin conjugation (ubiquitylation) > ubiquitin-ligase E3 activities > RBR-type E3 ligase activities > E3 ubiquitin ligase (RBR-Ariadne)
Species: Setaria italica
Database: MapMan bin assignment (PLAZA 5.0)
Identifier: 19.2.2.1.4.4.1
Parent bin: Protein homeostasis > ubiquitin-proteasome system > ubiquitin-fold protein conjugation > ubiquitin conjugation (ubiquitylation) > ubiquitin-ligase E3 activities > RBR-type E3 ligase activities

Genes assigned to this bin (9):
Seita.2G307200, Seita.6G230200, Seita.6G246700, Seita.7G148700, Seita.8G226000, Seita.8G226200, Seita.9G165100, Seita.9G165200, Seita.9G483400
